Glycerol degradation via glycerol kinase pathway in Oppiella nova

Class: Polyol metabolism. Proteins placed by automatic annotation (unreviewed entries).

Sub-pathway: sn-glycerol 3-phosphate from glycerol
Step 1 of 1: glycerol kinase (EC 2.7.1.30). Genes: ONB1V03_LOCUS2749 (A0A7R9LFK7), ONB1V03_LOCUS7527 (A0A7R9QM55), ONB1V03_LOCUS14469 (A0A7R9QTK2)
  glycerol + ATP = sn-glycerol 3-phosphate + ADP + H(+) [RHEA:21644]
